Organism: Meiothermus luteus. Proteins placed by automatic annotation (unreviewed entries).

Other members. Genes: punA (Mlute_02200, A0A399ELV1)

Pathway: purine nucleoside salvage (purine metabolism) in Meiothermus luteus.
